A KEGG organism pathway
Organism: Chlamydia psittaci 6BC (Prokaryotes > Bacteria > Chlamydiota > Chlamydia)
Derived from the reference map by orthology, which does not show that the pathway is active here.
Only part of this genome's gene assignments is listed here.

Genes
- CPSIT_0014: endonuclease IV [K01151; EC 3.1.21.2]
- ligA (CPSIT_0657): NAD-dependent DNA ligase [K01972; EC 6.5.1.2]
- mutY (CPSIT_0424): putative A/G-specific adenine glycosylase [K03575; EC 3.2.2.31]
- ung (CPSIT_1044): uracil-DNA glycosylase [K03648; EC 3.2.2.27]
- CPSIT_0265: DNA-3-methyladenine glycosylase [K03652; EC 3.2.2.21]
- recJ (CPSIT_0203): single-stranded-DNA-specific exonuclease [K07462; EC 3.1.-.-]
- CPSIT_0985: putative DNA repair protein [K10773; EC 3.2.2.-, 4.2.99.18]

Name of this pathway: Base excision repair - Chlamydia psittaci 6BC
KEGG pathway chp03410
Class: Genetic Information Processing > Replication and repair
